Target: Otud5
Organism: Rattus norvegicus (translated from human by orthology)
Evidence: text mining, prediction, high-throughput screens or automatic expansion of pathway diagrams; not curated as such by hand
Identifier: A0A8I6AAB2

Text-mined or predicted regulation:
Tp53 (Cellular tumor antigen p53) induces transcription of Otud5 [ExTRI; PMID 24143256]
Transcription factors without a cited paper, each regulates transcription of Otud5: A0A8I5ZMQ8, E2f4, Egr1, Fos, Hnf4a, Tfap2c [PAZAR, DoRothEA confidence D]; A6K2T4, Relb, Sp2 [ReMap, DoRothEA confidence D]; Ets1 [JASPAR, PAZAR, DoRothEA confidence C]; F7EYG9 [ARACNe-GTEx, ReMap, DoRothEA confidence C]; Foxj2 [JASPAR, ReMap, DoRothEA confidence C]; Nrf1 [ARACNe-GTEx, JASPAR, ReMap, DoRothEA confidence B]